1-deoxy-D-xylulose 5-phosphate biosynthesis in Vibrio astriarenae

Class: Metabolic intermediate biosynthesis. Proteins placed by automatic annotation (unreviewed entries).

Sub-pathway: 1-deoxy-D-xylulose 5-phosphate from D-glyceraldehyde 3-phosphate and pyruvate
Step 1 of 1: 1-deoxy-D-xylulose-5-phosphate synthase (EC 2.2.1.7). Genes: dxs (GT360_03710, A0A7Z2YCV1)
  D-glyceraldehyde 3-phosphate + pyruvate + H(+) = 1-deoxy-D-xylulose 5-phosphate + CO2 [RHEA:12605]
